Adenosylcobalamin biosynthesis in Halopseudomonas phragmitis

Class: Cofactor biosynthesis. Proteins placed by automatic annotation (unreviewed entries).

Sub-pathway: precorrin-2 from uroporphyrinogen III
Step 1 of 1: uroporphyrinogen-III C-methyltransferase (EC 2.1.1.107); precorrin-2 dehydrogenase (EC 1.3.1.76); sirohydrochlorin ferrochelatase (EC 4.99.1.4). Genes: cysG (BVH74_13470, A0A1V0B6Y2)
  uroporphyrinogen III + 2 S-adenosyl-L-methionine = precorrin-2 + 2 S-adenosyl-L-homocysteine + H(+) [RHEA:32459]
  precorrin-2 + NAD(+) = sirohydrochlorin + NADH + 2 H(+) [RHEA:15613]
  siroheme + 2 H(+) = sirohydrochlorin + Fe(2+) [RHEA:24360]

Sub-pathway: cob(II)yrinate a,c-diamide from precorrin-2 (aerobic route)
Step 9 of 10: hydrogenobyrinic acid a,c-diamide synthase (glutamine-hydrolyzing) (EC 6.3.5.9). Genes: cobB (BVH74_15365, A0A1V0B7Y4)
  hydrogenobyrinate + 2 L-glutamine + 2 ATP + 2 H2O = hydrogenobyrinate a,c-diamide + 2 L-glutamate + 2 ADP + 2 phosphate + 2 H(+) [RHEA:12544]

Sub-pathway: adenosylcobalamin from cob(II)yrinate a,c-diamide
Step 2 of 7: corrinoid adenosyltransferase (EC 2.5.1.17). Genes: BVH74_15370 (A0A1V0B807), BVH74_18380 (A0A1V0B9K5)
  2 cob(II)alamin + reduced [electron-transfer flavoprotein] + 2 ATP = 2 adenosylcob(III)alamin + 2 triphosphate + oxidized [electron-transfer flavoprotein] + 3 H(+) [RHEA:28671]
  2 cob(II)yrinate a,c diamide + reduced [electron-transfer flavoprotein] + 2 ATP = 2 adenosylcob(III)yrinate a,c-diamide + 2 triphosphate + oxidized [electron-transfer flavoprotein] + 3 H(+) [RHEA:11528]
Step 5 of 7: adenosylcobinamide-phosphate guanylyltransferase (EC 2.7.7.62); adenosylcobinamide kinase (EC 2.7.1.156). Genes: BVH74_15335 (A0A1V0B816)
  adenosylcob(III)inamide phosphate + GTP + H(+) = adenosylcob(III)inamide-GDP + diphosphate [RHEA:22712]
  adenosylcob(III)inamide + GTP = adenosylcob(III)inamide phosphate + GDP + H(+) [RHEA:15765]
  adenosylcob(III)inamide + ATP = adenosylcob(III)inamide phosphate + ADP + H(+) [RHEA:15769]
Step 7 of 7: adenosylcobinamide-GDP ribazoletransferase (EC 2.7.8.26). Genes: cobS (BVH74_15320, A0A1V0B7Z6)
  alpha-ribazole + adenosylcob(III)inamide-GDP = adenosylcob(III)alamin + GMP + H(+) [RHEA:16049]
  alpha-ribazole 5'-phosphate + adenosylcob(III)inamide-GDP = adenosylcob(III)alamin 5'-phosphate + GMP + H(+) [RHEA:23560]

Not placed at a step:
Member: threonine-phosphate decarboxylase (EC 4.1.1.81). Genes: BVH74_15345 (A0A1V0B7Y2)
  O-phospho-L-threonine + H(+) = (R)-1-aminopropan-2-yl phosphate + CO2 [RHEA:11492]
Other members. Genes: cobD (BVH74_15350, A0A1V0B7Y1), cobQ (BVH74_15340, A0A1V0B826)
